Two-component system - Borreliella spielmanii
KEGG pathway bspi02020
Organism: Borreliella spielmanii (Prokaryotes > Bacteria > Spirochaetota > Borreliella)
The steps and any description are KEGG's general ones. This genome's genes are matched to them by orthology.
Class: Environmental Information Processing > Signal transduction

Interactions and regulation (reference wiring, genes placed by orthology)
  The complex of QIA25_03425 [cheA]/QIA25_03975 [cheA] + QIA25_03485 [mcp] group (QIA25_03485 [mcp], QIA25_03575 [mcp], QIA25_03580 [mcp], QIA25_04030 [mcp], QIA25_04035 [mcp]) + QIA25_02145 [cheW]/QIA25_03415 [cheW]/QIA25_03980 [cheW] activates QIA25_03345 [cheY]/QIA25_03440 [cheY]/QIA25_03990 [cheY] and QIA25_02645 [cheB]/QIA25_03430 [cheB] by phosphorylation.
  QIA25_02645 [cheB]/QIA25_03430 [cheB] inhibits QIA25_03485 [mcp] group by demethylation.
  QIA25_00810 [cheR]/QIA25_02640 [cheR] activates QIA25_03485 [mcp] group by methylation.
  QIA25_02670 [hk1] activates QIA25_02665 [rrp1] by phosphorylation.
  QIA25_02665 [rrp1] is linked to 3',5'-Cyclic diGMP (relation type not given).

Genes
  QIA25_01675: extracellular solute-binding protein [K02040]
  flaB (QIA25_01330): flagellin FlaB [K02406]
  QIA25_01995: motility protein A [K02556]
  dnaA (QIA25_02775): chromosomal replication initiator protein DnaA [K02313]
  QIA25_03505: D-alanyl-D-alanine carboxypeptidase family protein [K07260; EC 3.4.17.14]
  csrA (QIA25_01505): carbon storage regulator CsrA [K03563]
  QIA25_01145: acetyl-CoA C-acyltransferase [K00626; EC 2.3.1.9]
  rpoN (QIA25_02840): RNA polymerase factor sigma-54 [K03092]
  QIA25_00810: protein-glutamate O-methyltransferase [K00575; EC 2.1.1.80]
  QIA25_02640: protein-glutamate O-methyltransferase [K00575; EC 2.1.1.80]
  QIA25_03485: methyl-accepting chemotaxis protein [K03406]
  QIA25_03575: methyl-accepting chemotaxis protein [K03406]
  QIA25_03580: methyl-accepting chemotaxis protein [K03406]
  QIA25_04030: methyl-accepting chemotaxis protein [K03406]
  QIA25_04035: methyl-accepting chemotaxis protein [K03406]
  QIA25_02145: chemotaxis protein CheW [K03408]
  QIA25_03415: chemotaxis protein CheW [K03408]
  QIA25_03980: CheR family methyltransferase [K03408]
  QIA25_03425: chemotaxis protein CheA [K03407; EC 2.7.13.3]
  QIA25_03975: chemotaxis protein CheA [K03407; EC 2.7.13.3]
  QIA25_03345: response regulator [K03413]
  QIA25_03440: response regulator [K03413]
  QIA25_03990: response regulator [K03413]
  QIA25_02645: chemotaxis protein CheB [K03412; EC 3.1.1.61, 3.5.1.44]
  QIA25_03430: chemotaxis protein CheB [K03412; EC 3.1.1.61, 3.5.1.44]
  QIA25_02670: transporter substrate-binding domain-containing protein [K02489; EC 2.7.13.3]
  QIA25_02665: PleD family two-component system response regulator [K18444]
